Organism: Manihot esculenta
Source: MapMan bin assignment (MapMan store resource 540)

Component uS2m (1):
LOC110621198

Component uS11m (2):
LOC110622090 manes.13g089000

Component uS12m (1):
yp_009709935.1

Component uS13c or uS13m (2):
- LOC110604895 (small ribosomal subunit protein S13, mitochondrial)
- yp_009709930.1

Component uS14m (1):
LOC110601670

Component uS15m (1):
- LOC110613882 (uncharacterized LOC110613882)

Component bS16m (2):
LOC110613238, LOC110616358

Component uS17m (1):
- LOC110617334 (30S ribosomal protein S17)

Component bS18m (1):
LOC110625171

Component uS19m (1):
LOC110619794

Component bS21m or bS21c (1):
LOC110630243

Component mS22 (1):
LOC110600598

Component mS23 (1):
LOC110599863

Component mS29 (1):
- LOC110607046 (28S ribosomal protein S29, mitochondrial)

Component mS33 (1):
- LOC110610762 (uncharacterized LOC110610762)

Component mS34 (1):
LOC110606153

Component mS35 (1):
LOC110615817

Component mS47 (2):
- LOC110603833 (3-hydroxyisobutyryl-CoA hydrolase-like protein 2, mitochondrial)
- LOC110616327 (3-hydroxyisobutyryl-CoA hydrolase-like protein 1, mitochondrial)

Component mS76 (1):
LOC110604041

Component mS77 (1):
- LOC110615291 (protein NUCLEAR FUSION DEFECTIVE 5, mitochondrial)

Component mS78/mS79 (5):
- LOC110604041 (pentatricopeptide repeat-containing protein At1g61870, mitochondrial)
- LOC110615198 (pentatricopeptide repeat-containing protein At5g16420, mitochondrial)
- LOC110605592 (pentatricopeptide repeat-containing protein At3g13150)
- LOC110613736 (pentatricopeptide repeat-containing protein At1g80150, mitochondrial)
- LOC110603413 (pentatricopeptide repeat-containing protein At1g55890, mitochondrial)

Component uS4m (1):
yp_009709940.1

Component mS80 (1):
LOC110630067

Component mS81 (3):
- LOC110618090 (pentatricopeptide repeat-containing protein At3g48250, chloroplastic)
- LOC110630908 (pentatricopeptide repeat-containing protein At3g02490, mitochondrial)
- manes.02g063000

Component mS82 (1):
- LOC110605779 (uncharacterized LOC110605779)

Component mS83 (1):
LOC110600773

Component mS84 (1):
LOC110620338

Component mS86 (1):
LOC110613119

Component mS87 (2):
- LOC110620569 (uncharacterized LOC110620569)
- LOC110623066 (uncharacterized LOC110623066)

Component bTHXm (2):
LOC110626047, LOC110613790

Component uS5m (1):
LOC110621126

Component uS6m (1):
- LOC110612206 (uncharacterized LOC110612206)

Component uS8m (1):
LOC110604090

Component uS9m (1):
- LOC110600413 (30S ribosomal protein S9, mitochondrial)

Component uS10m (1):
- LOC110622303 (ribosomal protein S10, mitochondrial)

MapMan bin: Protein biosynthesis > organelle machinery > mitochondrial ribosome biogenesis > small ribosomal subunit proteome
Identifier: 17.6.1.3
Parent bin: Protein biosynthesis > organelle machinery > mitochondrial ribosome biogenesis
Child terms with annotated genes: Protein biosynthesis > organelle machinery > mitochondrial ribosome biogenesis > small ribosomal subunit proteome > component uS2m (1); Protein biosynthesis > organelle machinery > mitochondrial ribosome biogenesis > small ribosomal subunit proteome > component uS11m (2); Protein biosynthesis > organelle machinery > mitochondrial ribosome biogenesis > small ribosomal subunit proteome > component uS12m (1); Protein biosynthesis > organelle machinery > mitochondrial ribosome biogenesis > small ribosomal subunit proteome > component uS13c or uS13m (2); Protein biosynthesis > organelle machinery > mitochondrial ribosome biogenesis > small ribosomal subunit proteome > component uS14m (1); Protein biosynthesis > organelle machinery > mitochondrial ribosome biogenesis > small ribosomal subunit proteome > component uS15m (1); Protein biosynthesis > organelle machinery > mitochondrial ribosome biogenesis > small ribosomal subunit proteome > component bS16m (2); Protein biosynthesis > organelle machinery > mitochondrial ribosome biogenesis > small ribosomal subunit proteome > component uS17m (1); Protein biosynthesis > organelle machinery > mitochondrial ribosome biogenesis > small ribosomal subunit proteome > component bS18m (1); Protein biosynthesis > organelle machinery > mitochondrial ribosome biogenesis > small ribosomal subunit proteome > component uS19m (1); Protein biosynthesis > organelle machinery > mitochondrial ribosome biogenesis > small ribosomal subunit proteome > component bS21m or bS21c (1); Protein biosynthesis > organelle machinery > mitochondrial ribosome biogenesis > small ribosomal subunit proteome > component mS22 (1); Protein biosynthesis > organelle machinery > mitochondrial ribosome biogenesis > small ribosomal subunit proteome > component mS23 (1); Protein biosynthesis > organelle machinery > mitochondrial ribosome biogenesis > small ribosomal subunit proteome > component mS29 (1); Protein biosynthesis > organelle machinery > mitochondrial ribosome biogenesis > small ribosomal subunit proteome > component mS33 (1); Protein biosynthesis > organelle machinery > mitochondrial ribosome biogenesis > small ribosomal subunit proteome > component mS34 (1); Protein biosynthesis > organelle machinery > mitochondrial ribosome biogenesis > small ribosomal subunit proteome > component mS35 (1); Protein biosynthesis > organelle machinery > mitochondrial ribosome biogenesis > small ribosomal subunit proteome > component mS47 (2); Protein biosynthesis > organelle machinery > mitochondrial ribosome biogenesis > small ribosomal subunit proteome > component mS76 (1); Protein biosynthesis > organelle machinery > mitochondrial ribosome biogenesis > small ribosomal subunit proteome > component mS77 (1); Protein biosynthesis > organelle machinery > mitochondrial ribosome biogenesis > small ribosomal subunit proteome > component mS78/mS79 (5); Protein biosynthesis > organelle machinery > mitochondrial ribosome biogenesis > small ribosomal subunit proteome > component uS4m (1); Protein biosynthesis > organelle machinery > mitochondrial ribosome biogenesis > small ribosomal subunit proteome > component mS80 (1); Protein biosynthesis > organelle machinery > mitochondrial ribosome biogenesis > small ribosomal subunit proteome > component mS81 (3); Protein biosynthesis > organelle machinery > mitochondrial ribosome biogenesis > small ribosomal subunit proteome > component mS82 (1); Protein biosynthesis > organelle machinery > mitochondrial ribosome biogenesis > small ribosomal subunit proteome > component mS83 (1); Protein biosynthesis > organelle machinery > mitochondrial ribosome biogenesis > small ribosomal subunit proteome > component mS84 (1); Protein biosynthesis > organelle machinery > mitochondrial ribosome biogenesis > small ribosomal subunit proteome > component mS86 (1); Protein biosynthesis > organelle machinery > mitochondrial ribosome biogenesis > small ribosomal subunit proteome > component mS87 (2); Protein biosynthesis > organelle machinery > mitochondrial ribosome biogenesis > small ribosomal subunit proteome > component bTHXm (2); Protein biosynthesis > organelle machinery > mitochondrial ribosome biogenesis > small ribosomal subunit proteome > component uS5m (1); Protein biosynthesis > organelle machinery > mitochondrial ribosome biogenesis > small ribosomal subunit proteome > component uS6m (1); Protein biosynthesis > organelle machinery > mitochondrial ribosome biogenesis > small ribosomal subunit proteome > component uS8m (1); Protein biosynthesis > organelle machinery > mitochondrial ribosome biogenesis > small ribosomal subunit proteome > component uS9m (1); Protein biosynthesis > organelle machinery > mitochondrial ribosome biogenesis > small ribosomal subunit proteome > component uS10m (1)
